Organism: Desulfofundulus thermosubterraneus DSM 16057. Proteins placed by automatic annotation (unreviewed entries).

Member: phosphatidylglycerol--prolipoprotein diacylglyceryl transferase (EC 2.5.1.145). Genes: lgt (SAMN02745219_00375, A0A1M6BB71)
  L-cysteinyl-[prolipoprotein] + a 1,2-diacyl-sn-glycero-3-phospho-(1'-sn-glycerol) = an S-1,2-diacyl-sn-glyceryl-L-cysteinyl-[prolipoprotein] + sn-glycerol 1-phosphate + H(+) [RHEA:56712]

Pathway: lipoprotein biosynthesis (diacylglyceryl transfer) (protein modification) in Desulfofundulus thermosubterraneus DSM 16057.
